Pathway: Quorum sensing - Anoxybacillus ayderensis
KEGG pathway aayd02024
Organism: Anoxybacillus ayderensis (Prokaryotes > Bacteria > Bacilli > Anoxybacillus)
Projected from a reference pathway through KEGG orthologs, so not all of it need apply to this organism.
Only part of this genome's gene assignments is listed here.
Class: Cellular Processes > Cellular community - prokaryotes

## Interactions and regulation (reference wiring, genes placed by orthology)
Key: -> activation, -| inhibition, => induced expression, =| repressed expression, --- binding, -+- dissociation, ..> indirect effect, -/- lost interaction, ... state change.
B379_09455 [luxS] is linked to R-THMF (relation type not given)
B379_07505 [spo0F] -> spo0A (phosphorylation)
B379_11080 [spo0B] -> spo0A (phosphorylation)

## Genes
B379_13405: anthranilate synthase component I [K01657; EC 4.1.3.27]
B379_10190: ABC transporter ATP-binding protein [K01995]
B379_10215: ABC transporter ATP-binding protein [K01996]
B379_10200: branched-chain amino acid ABC transporter permease [K01997]
B379_10205: branched-chain amino acid ABC transporter permease [K01998]
B379_04675: ABC transporter ATP-binding protein [K02031]
B379_04670: dipeptide ABC transporter ATP-binding protein [K02032]
B379_14000: ABC transporter ATP-binding protein [K02032]
B379_04660: ABC transporter permease [K02033]
B379_13985: ABC transporter permease [K02033]
B379_04655: ABC transporter permease [K02034]
nikC (B379_13990): (GenBank) ABC transporter permease [K02034]
B379_04665: ABC transporter substrate-binding protein [K02035]
B379_13980: ABC transporter substrate-binding protein [K02035]
B379_07505: two-component system, response regulator, stage 0 sporulation protein F [K02490]
secA2 (B379_07965): preprotein translocase subunit SecA [K03070; EC 7.4.2.8]
B379_08410: preprotein translocase subunit SecA [K03070; EC 7.4.2.8]
B379_06315: preprotein translocase subunit SecE [K03073]
B379_08725: preprotein translocase subunit SecG [K03075]
B379_06135: preprotein translocase subunit SecY [K03076]
B379_01280: signal recognition particle subunit SRP54 [K03106; EC 3.6.5.4]
B379_01290: fused signal recognition particle receptor [K03110]
yajC (B379_11175): preprotein translocase subunit YajC [K03210]
B379_15535: host factor-I protein [K03666]
B379_11080: stage 0 sporulation protein B (sporulation initiation phosphotransferase) [K06375; EC 2.7.-.-]
B379_09455: S-ribosylhomocysteine lyase [K07173; EC 4.4.1.21]
B379_08255: two-component system, NarL family, response regulator DegU [K07692]
spo0A (B379_12355): two-component system, response regulator, stage 0 sporulation protein A [K07699]
B379_03125: peptide ABC transporter ATP-binding protein [K10823]
ribD (B379_12980): diaminohydroxyphosphoribosylaminopyrimidine deaminase / 5-amino-6-(5-phosphoribosylamino)uracil reductase [K11752; EC 3.5.4.26, 1.1.1.193]
B379_11200: SecD/SecF fusion protein [K12257]
B379_03145: ABC transporter substrate-binding protein [K15580]
B379_03140: ABC transporter permease [K15581]
B379_03135: ABC transporter permease [K15582]
B379_03130: ABC transporter ATP-binding protein [K15583]
B379_13995: ABC transporter ATP-binding protein [K15583]
B379_08175: peptidase domain-containing ABC transporter [K20344]
B379_08180: bacteriocin transporter [K20345]
